# Rs1
Organism: Rattus norvegicus (translated from human by orthology)
Evidence: text mining, prediction, high-throughput screens or automatic expansion of pathway diagrams; not curated as such by hand
Identifier: A0A9K3Y6U2

Text-mined or predicted regulation:
1. Nr2e3 induces transcription of Rs1 [GEREDB; PMID 18927113]
2. Transcription factors without a cited paper, each regulates transcription of Rs1: Bdp1, Polr3a [ENCODE-proximal]; Egr1, Foxa1, Gata3, Tfap2c [PAZAR, DoRothEA confidence D]